# LOC107416584 targets

Organism: Ziziphus jujuba
Source: PlantRegMap
Method: promoter motif matches that lie in conserved elements or pass the FunTFBS conservation filter

Targets with a functional binding site (FunTFBS) (10):
LOC107405769, LOC107405895, LOC107414069, LOC107420492, LOC107423625, LOC107423667, LOC107430404, LOC107433937, LOC107435063, LOC107435774

Targets with a motif in a conserved element (137):
LOC107403470, LOC107403559, LOC107403983, LOC107403997, LOC107404553, LOC107404693, LOC107405020, LOC107405384, LOC107405510, LOC107405512, LOC107405513, LOC107405526, LOC107405692, LOC107406056, LOC107406247, LOC107406338, LOC107406609, LOC107406815, LOC107407026, LOC107407047, LOC107407342, LOC107407359, LOC107407421, LOC107407503, LOC107408212,
LOC107410539, LOC107410562, LOC107410839, LOC107410948, LOC107410980, LOC107411092, LOC107411110, LOC107411265, LOC107411481, LOC107411496, LOC107411529, LOC107411614, LOC107411649, LOC107411842, LOC107411908, LOC107411991, LOC107412530, LOC107413301, LOC107413523, LOC107414247, LOC107414255, LOC107414273, LOC107414403, LOC107414653, LOC107414704,
LOC107414966, LOC107414967, LOC107415566, LOC107415576, LOC107416039, LOC107416064, LOC107416908, LOC107417222, LOC107417738, LOC107418302, LOC107418349, LOC107419048, LOC107419561, LOC107420029, LOC107420111, LOC107420570, LOC107420925, LOC107421361, LOC107421452, LOC107421724, LOC107422208, LOC107422879, LOC107423297, LOC107423457, LOC107423462,
LOC107423576, LOC107423931, LOC107423960, LOC107424160, LOC107424399, LOC107424482, LOC107424581, LOC107424599, LOC107424857, LOC107424911, LOC107424932, LOC107425089, LOC107425378, LOC107425557, LOC107425631, LOC107425790, LOC107425822, LOC107425830, LOC107425911, LOC107426136, LOC107426154, LOC107426177, LOC107426488, LOC107426796, LOC107427331,
LOC107428112, LOC107428588, LOC107428589, LOC107428633, LOC107428724, LOC107428745, LOC107428950, LOC107429827, LOC107430238, LOC107430836, LOC107431334, LOC107431608, LOC107431692, LOC107431713, LOC107431718, LOC107431902, LOC107431970, LOC107432479, LOC107432544, LOC107433587, LOC107433712, LOC107433719, LOC107433847, LOC107434236, LOC107434270,
LOC107434626, LOC107434912, LOC107435182, LOC107435648, LOC107435651, LOC107435688, TRNAD-GUC, TRNAG-GCC, TRNAI-AAU, TRNAK-UUU, TRNAR-CCU, TRNAV-AAC

Product: transcription factor JUNGBRUNNEN 1
